L-valine degradation in Streptomyces globosus

Class: Amino-acid degradation. Proteins placed by automatic annotation (unreviewed entries).

Member: valine dehydrogenase (NAD(+)) (EC 1.4.1.23). Genes: C0216_29650 (A0A344U812)
  L-valine + NAD(+) + H2O = 3-methyl-2-oxobutanoate + NH4(+) + NADH + H(+) [RHEA:30763]
